One subsystem of AGORA2 Corynebacterium mastitidis DSM 44356, a genome-scale metabolic model of Corynebacterium mastitidis DSM 44356, version 2.01: 12 reactions and 13 genes.

reaction | equation | compartment | EC | gene rule | PMID
adenylsuccinate lyase | N6-(1,2-Dicarboxyethyl)-AMP <=> AMP + Fumarate | cytosol | 4.3.2.2 | purB | -
adenylosuccinate lyase | (S)-2-[5-Amino-1-(5-phospho-D-ribosyl)imidazole-4-carboxamido]succinate <=> 5-Amino-1-(5-Phospho-D-ribosyl)imidazole-4-carboxamide + Fumarate | cytosol | 4.3.2.2 | purB | -
Phosphoribosylaminoimidazolecarboxamide Formyltransferase | 10-Formyltetrahydrofolate + 5-Amino-1-(5-Phospho-D-ribosyl)imidazole-4-carboxamide <=> 5-Formamido-1-(5-phospho-D-ribosyl)imidazole-4-carboxamide + 5,6,7,8-Tetrahydrofolate | cytosol | 2.1.2.3 | purH and purH | -
IMP Cyclohydrolase | H2O + IMP <=> 5-Formamido-1-(5-phospho-D-ribosyl)imidazole-4-carboxamide | cytosol | 2.1.2.3, 3.5.4.10 | purH and purH | -
Glutamine Phosphoribosyldiphosphate Amidotransferase | L-glutamine + H2O + 5-Phospho-alpha-D-ribose 1-diphosphate => L-glutamate + Diphosphate + 5-Phospho-beta-D-ribosylamine | cytosol | 2.4.2.14 | purF | -
phosphoribosylglycinamide synthetase | ATP + Glycine + 5-Phospho-beta-D-ribosylamine => ADP + N1-(5-Phospho-D-ribosyl)glycinamide + H+ + phosphate | cytosol | 6.3.4.13 | purD | -
phosphoribosylglycinamide formyltransferase, irreversible | 10-Formyltetrahydrofolate + N1-(5-Phospho-D-ribosyl)glycinamide => N2-Formyl-N1-(5-phospho-D-ribosyl)glycinamide + H+ + 5,6,7,8-Tetrahydrofolate | cytosol | 2.1.2.2 | purN | -
Phosphoribosylformylglycinamidine Synthase | ATP + N2-Formyl-N1-(5-phospho-D-ribosyl)glycinamide + L-glutamine + H2O => ADP + 2-(Formamido)-N1-(5-phospho-D-ribosyl)acetamidine + L-glutamate + H+ + phosphate | cytosol | 6.3.5.3 | purL and purS and purQ | -
phosphoribosylaminoimidazole synthase | ATP + 2-(Formamido)-N1-(5-phospho-D-ribosyl)acetamidine => ADP + 5-amino-1-(5-phospho-D-ribosyl)imidazole + 2 H+ + phosphate | cytosol | 6.3.3.1 | purM | -
Phosphoribosylaminoimidazole carboxylase | 5-amino-1-(5-phospho-D-ribosyl)imidazole + ATP + Bicarbonate => 5-amino-1-(5-phospho-D-ribosyl)imidazole-4-carboxylate + ADP + H+ + phosphate | cytosol | 4.1.1.21 | purE and B140_RS12115 | -
phosphoribosylaminoimidazolesuccinocarboxamide synthase | 5-amino-1-(5-phospho-D-ribosyl)imidazole-4-carboxylate + L-aspartate + ATP => (S)-2-[5-Amino-1-(5-phospho-D-ribosyl)imidazole-4-carboxamido]succinate + ADP + H+ + phosphate | cytosol | 6.3.2.6 | B140_RS0103750 | -
GAR transformylase-T | ATP + Formate + N1-(5-Phospho-D-ribosyl)glycinamide => ADP + N2-Formyl-N1-(5-phospho-D-ribosyl)glycinamide + H+ + phosphate | cytosol | 2.1.2.- | purT | -

Subsystem: Purine synthesis